Nitrogen metabolism in Coleophoma cylindrospora

Class: Energy metabolism. Proteins placed by automatic annotation (unreviewed entries).

Member: glutamate synthase (NADH) (EC 1.4.1.14). Genes: BP6252_02211 (A0A3D8SEJ9)
  2 L-glutamate + NAD(+) = L-glutamine + 2-oxoglutarate + NADH + H(+) [RHEA:13753]
